Peptidoglycan biosynthesis in Hassallia byssoidea VB512170

Class: Cell wall biogenesis. Proteins placed by automatic annotation (unreviewed entries).

Member: D-alanine--D-alanine ligase (EC 6.3.2.4). Genes: ddl (PI95_033870, A0A846HIZ1)
  2 D-alanine + ATP = D-alanyl-D-alanine + ADP + phosphate + H(+) [RHEA:11224]
Member: UDP-N-acetylmuramate dehydrogenase (EC 1.3.1.98). Genes: murB (PI95_008975, A0A846H7P3)
  UDP-N-acetyl-alpha-D-muramate + NADP(+) = UDP-N-acetyl-3-O-(1-carboxyvinyl)-alpha-D-glucosamine + NADPH + H(+) [RHEA:12248]
Member: glutamate racemase (EC 5.1.1.3). Genes: murI (PI95_023265, A0A846HDK4)
  L-glutamate = D-glutamate [RHEA:12813]
Member: UDP-N-acetylmuramoyl-L-alanine--D-glutamate ligase (EC 6.3.2.9). Genes: murD (PI95_018595, A0A846HBT7)
  UDP-N-acetyl-alpha-D-muramoyl-L-alanine + D-glutamate + ATP = UDP-N-acetyl-alpha-D-muramoyl-L-alanyl-D-glutamate + ADP + phosphate + H(+) [RHEA:16429]
Member: UDP-N-acetylglucosamine 1-carboxyvinyltransferase (EC 2.5.1.7). Genes: murA (PI95_033180, A0A846HIP6)
  phosphoenolpyruvate + UDP-N-acetyl-alpha-D-glucosamine = UDP-N-acetyl-3-O-(1-carboxyvinyl)-alpha-D-glucosamine + phosphate [RHEA:18681]
Member: UDP-N-acetylmuramate--L-alanine ligase (EC 6.3.2.8). Genes: murC (PI95_008980, A0A846H7W0)
  UDP-N-acetyl-alpha-D-muramate + L-alanine + ATP = UDP-N-acetyl-alpha-D-muramoyl-L-alanine + ADP + phosphate + H(+) [RHEA:23372]
Member: UDP-N-acetylmuramoyl-L-alanyl-D-glutamate--2,6-diaminopimelate ligase (EC 6.3.2.13). Genes: murE (PI95_007210, A0A846H426)
  UDP-N-acetyl-alpha-D-muramoyl-L-alanyl-D-glutamate + meso-2,6-diaminopimelate + ATP = UDP-N-acetyl-alpha-D-muramoyl-L-alanyl-gamma-D-glutamyl-meso-2,6-diaminopimelate + ADP + phosphate + H(+) [RHEA:23676]
Member: peptidoglycan glycosyltransferase (EC 2.4.99.28). Genes: rodA (PI95_004845, A0A846H5Q9)
  [GlcNAc-(1->4)-Mur2Ac(oyl-L-Ala-gamma-D-Glu-L-Lys-D-Ala-D-Ala)](n)-di-trans,octa-cis-undecaprenyl diphosphate + beta-D-GlcNAc-(1->4)-Mur2Ac(oyl-L-Ala-gamma-D-Glu-L-Lys-D-Ala-D-Ala)-di-trans,octa-cis-undecaprenyl diphosphate = [GlcNAc-(1->4)-Mur2Ac(oyl-L-Ala-gamma-D-Glu-L-Lys-D-Ala-D-Ala)](n+1)-di-trans,octa-cis-undecaprenyl diphosphate + di-trans,octa-cis-undecaprenyl diphosphate + H(+) [RHEA:23708]
Member: UDP-N-acetylmuramoyl-tripeptide--D-alanyl-D-alanine ligase (EC 6.3.2.10). Genes: murF (PI95_015685, A0A846HB39)
  D-alanyl-D-alanine + UDP-N-acetyl-alpha-D-muramoyl-L-alanyl-gamma-D-glutamyl-meso-2,6-diaminopimelate + ATP = UDP-N-acetyl-alpha-D-muramoyl-L-alanyl-gamma-D-glutamyl-meso-2,6-diaminopimeloyl-D-alanyl-D-alanine + ADP + phosphate + H(+) [RHEA:28374]
Member: phospho-N-acetylmuramoyl-pentapeptide-transferase (EC 2.7.8.13). Genes: mraY (PI95_011980, A0A846H842)
  UDP-N-acetyl-alpha-D-muramoyl-L-alanyl-gamma-D-glutamyl-meso-2,6-diaminopimeloyl-D-alanyl-D-alanine + di-trans,octa-cis-undecaprenyl phosphate = di-trans,octa-cis-undecaprenyl diphospho-N-acetyl-alpha-D-muramoyl-L-alanyl-D-glutamyl-meso-2,6-diaminopimeloyl-D-alanyl-D-alanine + UMP [RHEA:28386]
Member: undecaprenyldiphospho-muramoylpentapeptide beta-N-acetylglucosaminyltransferase (EC 2.4.1.227). Genes: murG (PI95_018630, A0A846HD41)
  di-trans,octa-cis-undecaprenyl diphospho-N-acetyl-alpha-D-muramoyl-L-alanyl-D-glutamyl-meso-2,6-diaminopimeloyl-D-alanyl-D-alanine + UDP-N-acetyl-alpha-D-glucosamine = di-trans,octa-cis-undecaprenyl diphospho-[N-acetyl-alpha-D-glucosaminyl-(1->4)]-N-acetyl-alpha-D-muramoyl-L-alanyl-D-glutamyl-meso-2,6-diaminopimeloyl-D-alanyl-D-alanine + UDP + H(+) [RHEA:31227]
Member: lipid II isoglutaminyl synthase (glutamine-hydrolyzing) (EC 6.3.5.13); glutaminase (EC 3.5.1.2). Genes: gatD (PI95_017765, A0A846HAI3)
  beta-D-GlcNAc-(1->4)-Mur2Ac(oyl-L-Ala-gamma-D-Glu-L-Lys-D-Ala-D-Ala)-di-trans,octa-cis-undecaprenyl diphosphate + L-glutamine + ATP + H2O = beta-D-GlcNAc-(1->4)-Mur2Ac(oyl-L-Ala-D-isoglutaminyl-L-Lys-D-Ala-D-Ala)-di-trans,octa-cis-undecaprenyl diphosphate + L-glutamate + ADP + phosphate + H(+) [RHEA:57928]
  L-glutamine + H2O = L-glutamate + NH4(+) [RHEA:15889]
Member: lipid II isoglutaminyl synthase (glutamine-hydrolyzing) (EC 6.3.5.13). Genes: murT (PI95_017755, A0A846HCF3)
  beta-D-GlcNAc-(1->4)-Mur2Ac(oyl-L-Ala-gamma-D-Glu-L-Lys-D-Ala-D-Ala)-di-trans,octa-cis-undecaprenyl diphosphate + L-glutamine + ATP + H2O = beta-D-GlcNAc-(1->4)-Mur2Ac(oyl-L-Ala-D-isoglutaminyl-L-Lys-D-Ala-D-Ala)-di-trans,octa-cis-undecaprenyl diphosphate + L-glutamate + ADP + phosphate + H(+) [RHEA:57928]
  beta-D-GlcNAc-(1->4)-Mur2Ac(oyl-L-Ala-gamma-D-Glu-L-Lys-D-Ala-D-Ala)-di-trans,octa-cis-undecaprenyl diphosphate + ATP = beta-D-GlcNAc-(1->4)-Mur2Ac(oyl-L-Ala-gamma-D-O-P-Glu-L-Lys-D-Ala-D-Ala)-di-trans,octa-cis-undecaprenyl diphosphate + ADP [RHEA:59488]
  beta-D-GlcNAc-(1->4)-Mur2Ac(oyl-L-Ala-gamma-D-O-P-Glu-L-Lys-D-Ala-D-Ala)-di-trans,octa-cis-undecaprenyl diphosphate + NH4(+) = beta-D-GlcNAc-(1->4)-Mur2Ac(oyl-L-Ala-D-isoglutaminyl-L-Lys-D-Ala-D-Ala)-di-trans,octa-cis-undecaprenyl diphosphate + phosphate + H(+) [RHEA:57932]
Other members. Genes: PI95_003560 (A0A846H393), murJ (PI95_013035, A0A846H8R0), PI95_021370 (A0A846HCD7)
